A KEGG organism pathway
Organism: Agromyces endophyticus (Prokaryotes > Bacteria > Actinomycetota > Agromyces)
The steps and any description are KEGG's general ones. This genome's genes are matched to them by orthology.
Only part of this genome's gene assignments is listed here.

## Reactions
* Itaconate <=> Itaconyl-CoA. ATP + Itaconate + CoA <=> ADP + Orthophosphate + Itaconyl-CoA (R02404, EC 6.2.1.5). Catalysed by succinyl-CoA synthetase alpha subunit: sucD (MUN74_13690); succinyl-CoA synthetase beta subunit: sucC (MUN74_13685).

The pathway described above: C5-Branched dibasic acid metabolism - Agromyces endophyticus
KEGG pathway aeg00660
Class: Metabolism > Carbohydrate metabolism
